EMBL GEMs Bacillus abyssalis DSM 25875: Exchange and demand reactions
Organism: Bacillus abyssalis DSM 25875
225 reactions.

Boundary reactions, extracellular space, both ways: D-Glucose; H2O; 2',3'-Cyclic AMP; 2',3'-Cyclic CMP; 2',3'-Cyclic GMP; 2',3'-Cyclic UMP; H+; 2 Hydroxymethyl phenol; 2-Phosphoglycolate; 3,4-Dihydroxyphenylacetaldehyde; L-Leucine; 3'-AMP; 3'-cmp; 3'-GMP; 3 Hydroxyphenylacetic acid; 3-Methylbutanoic acid; L-alanine-D-glutamate-meso-2,6-diaminoheptanedioate; 3'-UMP; 4-Hydroxybenzaldehyde; 4-Hydroxyphenylacetaldehyde; L-Alanine; Chloride; L-alanine-D-glutamate-meso-2,6-diaminoheptanedioate-D-alanine; L-Arabinose; L Arabinitol; 4-Aminobutanoate; Acetoacetate; Acetaldehyde; N-Acetyl-D-glucosamine; Acetate; Phosphate; Riboflavin; R Acetoin; Adenosine; Ammonium; 2-Oxoglutarate; L-Malate; D-Alanyl-D-alanine; L-Cysteine; D-Alanine; L-Glutamine; Glycine; L-Serine; L-Threonine; L-Arginine; Allantoin; Cys-Gly; Maltose; Maltotriose; Starch n=1200 repeat units (300 repeat units amylose, 900 repeat units amylopectin, corresponds to potatoe starch); Amylose (n=300 repeat units, alpha-1,4-glc); N-Acetyl-D-glucosamine(anhydrous)N-Acetylmuramic acid; D Arabinose; Fe3+; Arbutin; L-Lysine; Ornithine; L-Aspartate; L-Phenylalanine; Potassium; L-Proline; Beta-Alanine; Cellobiose; Methanol; Alpha Methyl D glucoside; Beta Methylglucoside; Butanesulfonate; Butanesulfonate; Butyrate (n-C4:0); Benzaldehyde; Benzoate; Calcium; 1,5-Diaminopentane; Citrate; Magnesium; Mn2+; Co2+; Zinc; Succinate; Formate; Oxalate; CO2; Cytosine; Cu2+; Cu+; O2; L-Glutamate; Cytidine; Decanoate (n-C10:0); Deoxycytidine; D-Lactate; Dopamine; Deoxyribose; D-Serine; D-Galacturonate; Hexadecanoate (n-C16:0); Hexadecenoate (n-C16:1); Octadecanoate (n-C18:0); Octadecenoate (n-C18:1); Tetradecanoate (n-C14:0); Ethanolamine; Ethanesulfonate; Ethanesulfonate; Ethanol; H2; Fe2+; Enterochelin; Fe-enterobactin; D-Fructose; Fumarate; Sn-Glycero-3-phosphocholine; Sn-Glycero-3-phosphoethanolamine; D-Galactonate; D Galactarate; D-Galactarate; Galactitol; Reduced glutathione; D-Gluconate; D Gluconate; D-Glucarate; D-Glucuronate; Beta-1,3/1,4-glucan (Barley, n=6, Glc beta1->3,4 Glc); Beta-1,3/1,4-glucan (Barley, n=4, Glc beta1->3,4 Glc); Glycerol 3-phosphate; Glycine betaine; (R)-Glycerate; Glycolate; Glycogen (n=1500 repeat units) (glc alpha 1,4/6 glc); Glycerol; Guanosine; Oxidized glutathione; Hydrogen peroxide; Guanine; Hydrogen sulfide; 3-hydroxycinnamic acid; Protoheme; Hexanesulfonate; L-Histidine; 4-Hydroxyphenylacetate; 3-(3-hydroxy-phenyl)propionate; Hydroquinone; Hypoxanthine; Taurine; Isocitrate; L-Isoleucine; Myo-Inositol; Isethionic acid; Isethionate; Lactose; L-alanine-L-glutamate.

Boundary reactions, extracellular space, both ways: L-Cysteate; L-Lactate; Laminaribiose; D-Malate; Maltotetraose; Two linked disacharide pentapeptide murein units (uncrosslinked, middle of chain); Two disacharide linked murein units, pentapeptide crosslinked tetrapeptide (A2pm->D-ala) (middle of chain); Two disacharide linked murein units, pentapeptide corsslinked tripeptide (A2pm->A2pm) (middle of chain); Three linked disacharide pentapeptide murein units (uncrosslinked, middle of chain); Three disacharide linked murein units (pentapeptide crosslinked tetrapeptide (A2pm->D-ala) tetrapeptide corsslinked tetrapeptide (A2pm->D-ala)) (middle of chain); Two disacharide linked murein units, tetrapeptide corsslinked tetrapeptide (A2pm->D-ala) (middle of chain); Three disacharide linked murein units (tetrapeptide crosslinked tetrapeptide (A2pm->D-ala) & tetrapeptide corsslinked tetrapeptide (A2pm->D-ala)) (middle of chain); Two linked disacharide pentapeptide and tetrapeptide murein units (uncrosslinked, middle of chain); Two linked disacharide tetrapeptide murein units (uncrosslinked, middle of chain); Two linked disacharide tetrapeptide and tripeptide murein units (uncrosslinked, middle of chain); Two linked disacharide pentapeptide and tripeptide murein units (uncrosslinked, middle of chain); Melibiose; L-Methionine; L Methionine S oxide; S-Methyl-L-methionine; D-Mannitol; Molybdate; Undecaprenyl-diphospho-N-acetylmuramoyl-(N-acetylglucosamine)-L-ala-D-glu-meso-2,6-diaminopimeloyl-D-ala-D-ala; Undecaprenyl diphosphate; Methanesulfonate; Nitrite; Nitrate; Nitric oxide; Uridine; Oxaloacetate; Undecaprenyl diphosphate galactose-rhamnose-mannose-abequose-acetyl; Octanoate (n-C8:0); Orotate; Phenylacetaldehyde; Phenethylamine; (R)-Pantothenate; Propanal; Propionate (n-C3:0); Phenylpropanoate; L-Prolinylglycine; Putrescine; Pullulan (n=1200 repeat units, alpha-1,4 and alph-1,6 bounds); Pyruvate; Sulfate; Urate; L-Tryptophan; L-Tyrosine; L-Valine; Raffinose; Spermidine; D-Ribose; Salicin; D-Sorbitol; Sulfur; Sucrose; Sulfoacetate; Sulfoacetate; L-tartrate; Thiamin; Thymidine; Toluene; Trehalose; Tetradecenoate (n-C14:1); Tyramine; Undecaprenyl phosphate; Uracil; Xanthine; Xylan (4 backbone units, 1 glcur side chain); Xylotriose; D-Xylose; Xylobiose.

Boundary reactions, cytosol, leaves the system: 4-Hydroxy-benzyl alcohol; Bis-molybdopterin guanine dinucleotide; 4-hydroxy-5-methyl-3(2H)-furanone; Siroheme.